Campylobacter coli C203115

Carbohydrate-active enzymes of this genome, by CAZy family (locus or protein name [GenBank protein]).
Taxonomy ID: 195
Lineage: cellular organisms; Bacteria; Pseudomonadati; Campylobacterota; Epsilonproteobacteria; Campylobacterales; Campylobacteraceae; Campylobacter
Glycoside Hydrolases (GH) in 3 proteins; GlycosylTransferases (GT) in 23 proteins; Polysaccharide Lyases (PL) in 1 proteins; Carbohydrate Esterases (CE) in 1 proteins; Carbohydrate-Binding Modules (CBM) in 2 proteins

GH23
  LAE73_02690 [UAY64196.1]
GH23+CBM50
  LAE73_08005 [UAY63188.1]
GH73
  LAE73_02105 [UAY63744.1]
GT2
  LAE73_05090 [UAY62656.1]
  LAE73_05045 (WaaV) [UAY62647.1]
  LAE73_05130 [UAY62664.1]
GT2+GT2
  LAE73_05095 [UAY62657.1]
GT4
  LAE73_05145 (PglA) [UAY62667.1]
  LAE73_05135 (PglJ) [UAY62665.1]
  LAE73_05125 [UAY62663.1]
GT9
  LAE73_05105 (WaaC) [UAY62659.1]
  LAE73_05040 (WaaF) [UAY62646.1]
GT19
  LAE73_04445 (LpxB) [UAY64174.1]
GT28
  LAE73_00900 (MurG) [UAY63533.1]
GT30
  LAE73_07775 (WaaA) [UAY63145.1]
GT32
  LAE73_05085 [UAY62655.1]
GT42
  LAE73_05075 [UAY62653.1]
GT51
  LAE73_08615 (PbpA) [UAY63302.1]
  LAE73_05920 (PbpC) [UAY62810.1]
GT66
  LAE73_05140 [UAY62666.1]
GT107+GT107
  LAE73_06145 (fragment) [UAY62853.1]
GT119
  LAE73_08325 (MrdB) [UAY63250.1]
  LAE73_00895 (FtsW) [UAY63532.1]
GTnc
  LAE73_03905 (PseG) [UAY64076.1]
  LAE73_02125 [UAY63748.1]
GTnc+GTnc
  LAE73_02555 [UAY63826.1]
PLnc
  LAE73_02560 [UAY63827.1]
CE11
  LAE73_01745 (LpxC) [UAY63679.1]
CBM47
  LAE73_02565 [UAY63828.1]